# Enzyme classification > EC_6 ligases > EC_6.2 ligase forming carbon-sulfur bond

Organism: Cucumis sativus L.
Source: MapMan bin assignment (PLAZA 5.0)

Genes assigned to this bin (4):
CsaV3_2G014350 CsaV3_4G006560 CsaV3_5G002040 CsaV3_3G026550

Identifier: 50.6.2
Parent bin: Enzyme classification > EC_6 ligases
